pyrimidine deoxyribonucleotides dephosphorylation

Organism: Prunus avium
Source: SweetcherryCyc enzyme list, placed on PMN pathways by enzyme name (computationally predicted pathway/genome database)

Identifier: PWY-7206
Pathway class: Metabolic Clusters; Pyrimidine Deoxyribonucleoside Degradation
Evidence in the reference record: experimental

Steps:
1. 5-hydroxy-CTP + H2O => 5-hydroxy-CMP + diphosphate + H+ (EC 3.6.1; RXN-14188)
   no enzyme is linked to this step in the database
2. dUTP + H2O => H+ + dUMP + diphosphate (EC 3.6.1.23, 3.6.1.9; DUTP-PYROP-RXN)
   enzyme: dUTP diphosphatase, encoded by PAV_SC0000078.1_G010.1.MK
3. dCTP + H2O => H+ + dCMP + diphosphate (EC 3.6.1.9, 3.6.1.12, 3.6.1.65; DCTP-PYROPHOSPHATASE-RXN)
   enzyme: dCTP pyrophosphohydrolase, encoded by PAV_SC0000877.1_G1490.1.MK, PAV_SC0000119.1_G650.1.MK, PAV_SC0000558.1_G030.1.MK

Genes (4): PAV_SC0000078.1_G010.1.MK, PAV_SC0000877.1_G1490.1.MK, PAV_SC0000119.1_G650.1.MK, PAV_SC0000558.1_G030.1.MK
